A KEGG organism pathway
Organism: Lotus japonicus (Eukaryotes > Plants > Eudicots > Pea family)
Projected from a reference pathway through KEGG orthologs, so not all of it need apply to this organism.

## Genes
Lj3g3v0950910.1: - [K08770]
Lj3g3v2027460.1: - [K08770]
Lj5g3v2060710.1: - [K08770]
Lj0g3v0175819.1: - [K08770]
Lj0g3v0178099.1: - [K08770]
Lj4g3v0473160.1: - [K02927]
Lj0g3v0120869.1: - [K02927]
Lj1g3v0683910.1: - [K02927]
Lj1g3v1035300.1: - [K02927]
Lj5g3v0790850.1: - [K02927]
Lj2g3v1415010.1: - [K02977]
Lj0g3v0335099.1: - [K03178; EC 6.2.1.45]
Lj0g3v0335099.2: - [K03178; EC 6.2.1.45]
Lj2g3v2315140.1: - [K03178; EC 6.2.1.45]
Lj2g3v2315140.2: - [K03178; EC 6.2.1.45]
Lj2g3v2315140.3: - [K03178; EC 6.2.1.45]
Lj4g3v0523520.1: - [K10684; EC 6.2.1.45]
Lj0g3v0115149.1: - [K10685; EC 6.2.1.45]
Lj4g3v2400830.1: - [K10686; EC 6.2.1.64]
Lj1g3v0465660.1: - [K10573; EC 2.3.2.23]
Lj4g3v1615840.1: - [K10573; EC 2.3.2.23]
Lj4g3v0109540.2: - [K06688; EC 2.3.2.23]
Lj5g3v1827360.1: - [K06688; EC 2.3.2.23]
Lj3g3v3579350.1: - [K06688; EC 2.3.2.23]
Lj0g3v0115729.1: - [K06689; EC 2.3.2.23]
Lj2g3v2447150.1: - [K06689; EC 2.3.2.23]
Lj0g3v0140399.1: - [K06689; EC 2.3.2.23]
Lj0g3v0063729.1: - [K06689; EC 2.3.2.23]
Lj1g3v0935410.1: - [K06689; EC 2.3.2.23]
Lj3g3v1953280.1: - [K06689; EC 2.3.2.23]
Lj1g3v2533810.1: - [K06689; EC 2.3.2.23]
Lj3g3v3453420.1: - [K06689; EC 2.3.2.23]
Lj3g3v3453420.2: - [K06689; EC 2.3.2.23]
Lj0g3v0036909.1: - [K20217; EC 2.3.2.23]
Lj4g3v2604000.1: - [K20217; EC 2.3.2.23]
Lj3g3v3188470.1: - [K10575; EC 2.3.2.23]
Lj0g3v0168999.1: - [K10575; EC 2.3.2.23]
Lj1g3v2682550.1: - [K10576; EC 2.3.2.23]
Lj1g3v2682550.2: - [K10576; EC 2.3.2.23]
Lj0g3v0293369.1: - [K10576; EC 2.3.2.23]
Lj4g3v2973630.1: - [K10576; EC 2.3.2.23]
Lj4g3v1535160.1: - [K10576; EC 2.3.2.23]
Lj4g3v1535160.2: - [K10576; EC 2.3.2.23]
Lj0g3v0203099.1: - [K10577]
Lj4g3v2267600.1: - [K10578; EC 2.3.2.23]
Lj6g3v1904540.1: - [K10578; EC 2.3.2.23]
Lj4g3v2267600.2: - [K10578; EC 2.3.2.23]
Lj3g3v2563430.1: - [K04554; EC 2.3.2.23]
Lj3g3v2563430.2: - [K04554; EC 2.3.2.23]
Lj1g3v1466220.1: - [K04649; EC 2.3.2.23]
Lj2g3v1803100.1: - [K10579; EC 2.3.2.34]
Lj3g3v0428400.1: - [K10580; EC 2.3.2.23]
Lj3g3v0428400.2: - [K10580; EC 2.3.2.23]
Lj4g3v0548810.1: - [K10580; EC 2.3.2.23]
Lj3g3v1061310.1: - [K10580; EC 2.3.2.23]
Lj0g3v0304639.1: - [K10581; EC 2.3.2.24]
Lj0g3v0266399.1: - [K10581; EC 2.3.2.24]
Lj1g3v1651360.1: - [K10581; EC 2.3.2.24]
Lj0g3v0326929.1: - [K10581; EC 2.3.2.24]
Lj0g3v0355129.1: - [K10581; EC 2.3.2.24]
Lj4g3v0451220.1: - [K10581; EC 2.3.2.24]
Lj4g3v0451220.2: - [K10581; EC 2.3.2.24]
Lj2g3v3054240.1: - [K10581; EC 2.3.2.24]
Lj4g3v2435000.1: - [K10581; EC 2.3.2.24]
Lj4g3v2435000.2: - [K10581; EC 2.3.2.24]
Lj6g3v2030860.1: - [K10581; EC 2.3.2.24]
Lj0g3v0109419.1: - [K10581; EC 2.3.2.24]
Lj1g3v4047170.1: - [K10583; EC 2.3.2.23]
Lj1g3v4691740.1: - [K10588; EC 2.3.2.26]
Lj1g3v4691740.2: - [K10588; EC 2.3.2.26]
Lj0g3v0269409.1: - [K10589; EC 2.3.2.26]
Lj5g3v0616290.1: - [K10590; EC 2.3.2.26]
Lj1g3v3332720.1: - [K10590; EC 2.3.2.26]
Lj3g3v3464500.1: - [K10590; EC 2.3.2.26]
Lj1g3v1526280.1: - [K10592; EC 2.3.2.26]
Lj4g3v0217750.1: - [K10592; EC 2.3.2.26]
Lj1g3v0180970.1: - [K10592; EC 2.3.2.26]
Lj2g3v1069200.3: - [K10597; EC 2.3.2.27]
Lj2g3v1069200.1: - [K10597; EC 2.3.2.27]
Lj2g3v1069200.2: - [K10597; EC 2.3.2.27]
Lj2g3v1069200.4: - [K10597; EC 2.3.2.27]
Lj0g3v0087739.1: - [K09561; EC 2.3.2.27]
Lj2g3v1968380.1: - [K10598; EC 5.2.1.8]
Lj6g3v0082160.1: - [K10599; EC 2.3.2.27]
Lj0g3v0008999.1: - [K04506; EC 2.3.2.27]
Lj0g3v0324189.1: - [K04506; EC 2.3.2.27]
Lj0g3v0324189.2: - [K04506; EC 2.3.2.27]
Lj3g3v2443180.1: - [K04506; EC 2.3.2.27]
Lj0g3v0316759.1: - [K04506; EC 2.3.2.27]
Lj0g3v0316759.2: - [K04506; EC 2.3.2.27]
Lj1g3v0984440.1: - [K04506; EC 2.3.2.27]
Lj1g3v5034850.1: - [K04506; EC 2.3.2.27]
Lj1g3v4372170.1: - [K04506; EC 2.3.2.27]
Lj1g3v4372170.2: - [K04506; EC 2.3.2.27]
Lj0g3v0341609.1: - [K04506; EC 2.3.2.27]
Lj4g3v0310490.1: - [K04506; EC 2.3.2.27]
Lj0g3v0114209.1: - [K10143; EC 2.3.2.27]
Lj0g3v0114209.2: - [K10143; EC 2.3.2.27]
Lj1g3v1932600.1: - [K10144; EC 2.3.2.27]
Lj1g3v1932600.2: - [K10144; EC 2.3.2.27]
Lj3g3v3033270.1: - [K10144; EC 2.3.2.27]
Lj1g3v3354070.2: - [K10144; EC 2.3.2.27]
Lj1g3v4917520.1: - [K10144; EC 2.3.2.27]
Lj6g3v1918320.1: - [K10144; EC 2.3.2.27]
Lj2g3v2061270.1: - [K04706; EC 2.3.2.-]
Lj2g3v2061280.1: - [K04706; EC 2.3.2.-]
Lj2g3v2061280.2: - [K04706; EC 2.3.2.-]
Lj6g3v0933510.1: - [K10601; EC 2.3.2.27]
Lj3g3v1339080.1: - [K03868; EC 2.3.2.32]
Lj0g3v0042719.1: - [K03868; EC 2.3.2.32]
Lj0g3v0262469.1: - [K03868; EC 2.3.2.32]
Lj0g3v0209709.2: - [K03347]
Lj0g3v0106769.1: - [K03094]
Lj0g3v0259179.1: - [K03094]
Lj2g3v1670950.1: - [K03094]
Lj0g3v0261809.1: - [K03094]
Lj0g3v0349889.1: - [K03094]
Lj0g3v0079709.1: - [K03094]
Lj2g3v1267140.1: - [K03094]
Lj5g3v0186670.1: - [K03094]
Lj5g3v0186680.1: - [K03094]
Lj5g3v2242520.1: - [K03094]
Lj5g3v2243530.1: - [K03094]
Lj0g3v0152909.1: - [K03875]
Lj5g3v0369960.1: - [K03875]
Lj5g3v0369960.2: - [K03875]
Lj3g3v3236570.1: - [K03872]
Lj5g3v1495690.2: - [K03873]
Lj2g3v1280050.1: - [K03869]
Lj2g3v1056970.1: - [K03869]
Lj6g3v1946230.1: - [K10609]
Lj0g3v0282539.1: - [K10610]
Lj2g3v2256250.1: - [K10140]
Lj2g3v2256250.2: - [K10140]
Lj1g3v1720130.1: - [K10570]
Lj1g3v1720130.2: - [K10570]
Lj2g3v2101910.1: - [K10571]
Lj2g3v2101910.3: - [K10571]
Lj2g3v2103050.1: - [K10571]
Lj2g3v2103050.3: - [K10571]
Lj1g3v0672350.1: - [K03349]
Lj1g3v0672350.3: - [K03349]
Lj0g3v0251759.2: - [K03349]
Lj0g3v0251759.3: - [K03349]
Lj1g3v3961390.4: - [K03349]
Lj0g3v0012509.1: - [K03363]
Lj2g3v2124610.1: - [K03363]
Lj0g3v0310479.1: - [K03363]
Lj0g3v0232589.1: - [K03363]
Lj1g3v4753210.1: - [K03363]
Lj3g3v1906530.1: - [K03363]
Lj6g3v0145990.1: - [K03363]
Lj6g3v0156180.1: - [K03363]
Lj6g3v0156180.3: - [K03363]
Lj6g3v0157220.1: - [K03363]
Lj2g3v2003020.1: - [K03364]
Lj4g3v1287260.1: - [K03364]
Lj4g3v1327590.1: - [K03364]
Lj4g3v1327590.2: - [K03364]
Lj0g3v0283109.1: - [K03364]
Lj0g3v0283109.2: - [K03364]
Lj0g3v0283109.3: - [K03364]
Lj0g3v0283109.4: - [K03364]
Lj0g3v0283109.5: - [K03364]
Lj0g3v0141689.1: - [K03350]
Lj1g3v3104080.1: - [K03350]
Lj0g3v0121109.1: - [K03350]
Lj2g3v3084350.2: - [K03352]
Lj1g3v1780050.1: - [K03352]
Lj1g3v4752840.2: - [K03352]
Lj5g3v0845560.1: - [K03352]
Lj0g3v0096099.1: - [K03353]
Lj6g3v1931420.1: - [K03354]
Lj0g3v0281769.1: - [K03355]
Lj0g3v0281769.2: - [K03355]
Lj1g3v4819950.1: - [K12456]

This pathway is Ubiquitin mediated proteolysis - Lotus japonicus.
KEGG pathway lja04120
Class: Genetic Information Processing > Folding, sorting and degradation

Protein ubiquitination plays an important role in eukaryotic cellular processes. It mainly functions as a signal for 26S proteasome dependent protein degradation. The addition of ubiquitin to proteins being degraded is performed by a reaction cascade consisting of three enzymes, named E1 (ubiquitin activating enzyme), E2 (ubiquitin conjugating enzyme), and E3 (ubiquitin ligase). Each E3 has specificity to its substrate, or proteins to be targeted by ubiquitination. Many E3s are discovered in eukaryotes and they are classified into four types: HECT type, U-box type, single RING-finger type, and multi-subunit RING-finger type. Multi-subunit RING-finger E3s are exemplified by cullin-Rbx E3s and APC/C. They consist of a RING-finger-containing subunit (RBX1 or RBX2) that functions to bind E2s, a scaffold-like cullin molecule, adaptor proteins, and a target recognizing subunit that binds substrates.

## Related pathways
Proteasome
